One subsystem of AGORA2 Corynebacterium mastitidis DSM 44356, a genome-scale metabolic model of Corynebacterium mastitidis DSM 44356, version 2.01: 10 reactions and 9 genes.

reaction | equation | compartment | EC | gene rule | PMID
N-Acetylglucosamine-6-Phosphate Deacetylase | N-acetyl-D-glucosamine 6-phosphate(2-) + H2O -> Acetate + D-Glucosamine 6-phosphate | cytosol | 3.5.1.25 | B140_RS0103545 | -
Glucosamine-6-Phosphate Deaminase | D-Glucosamine 6-phosphate + H2O -> D-Fructose 6-phosphate + Ammonium | cytosol | 3.5.99.6 | nagB [B140_RS0103550] | -
Glutamine-Fructose-6-Phosphate Transaminase | D-Fructose 6-phosphate + L-glutamine -> D-Glucosamine 6-phosphate + L-glutamate | cytosol | 2.6.1.16 | glmS [B140_RS0105710] | -
Hexosaminidase | N,N-diacetylchitobiose + H2O <-> 2 N-acetyl-D-glucosamine | cytosol | 3.2.1.52 | B140_RS0102815 | -
UDP-N-Acetylglucosamine Diphosphorylase | N-Acetyl-D-glucosamine 1-phosphate + H+ + UTP -> Diphosphate + UDP-N-acetyl-alpha-D-glucosamine(2-) | cytosol | 2.7.7.23 | glmU [B140_RS0109130] and glmU [B140_RS0109130] | -
UDP-N-acetylglucosamine 2-epimerase | UDP-N-acetyl-alpha-D-glucosamine(2-) <-> UDP-N-acetyl-D-mannosamine | cytosol | 5.1.3.14 | - | -
beta-1,4-N-acetylmannosaminyltransferase | UDP-N-acetyl-D-mannosamine + Undecaprenyl diphospho N-acetyl-glucosamine <-> N-Acetyl-beta-D-mannosaminyl-1,4-N-acetyl-D- glucosaminyldiphosphoundecaprenol + H+ + UDP | cytosol | 2.4.1.187 | - | -
UDP-N-Acetylglucosamine 4-Epimerase | UDP-N-acetyl-alpha-D-glucosamine(2-) <-> UDP-N-acetyl-D-galactosamine(2-) | cytosol | 5.1.3.7 | galE [B140_RS0100150] or B140_RS0109815 | -
UDP-N-acetylglucosamine 1-carboxyvinyltransferase (EC 2.5.1.7) | Phosphoenolpyruvate + UDP-N-acetyl-alpha-D-glucosamine(2-) <-> phosphate + UDP-N-acetyl-3-O-(1-carboxyvinyl)-D-glucosamine | cytosol | 2.5.1.7 | murA [B140_RS0104060] | -
UDPgalactopyranose mutase | UDP-D-galactose(2-) -> UDP-D-galacto-1,4-furanose | cytosol | 5.4.99.9 | glf [B140_RS0102645] | -

Genes: B140_RS0103545, B140_RS0102815, nagB, glmS, galE, B140_RS0109815, murA, glmU, glf

Subsystem: Aminosugar metabolism